Isoleucine, leucine, valine biosynthesis in Thiopseudomonas alkaliphila B4199

Genome GCF_001267175.1 (Gammaproteobacteria); 11 of 11 orthologous groups present.

- IlvA, Threonine deaminase (COG1171; EC 4.3.1.19): AKN87_RS08480 (WP_053103148.1, 506 aa)
  L-threonine = 2-oxobutanoate + NH4(+)
- IlvB, Acetolactate synthase large subunit (COG0028; EC 2.2.1.6): AKN87_RS07810 (WP_053103056.1, 613 aa), AKN87_RS11940 (WP_053101426.1, 574 aa)
  2 pyruvate + H(+) = (2S)-2-acetolactate + CO2
- IlvH, Acetolactate synthase small subunit (COG0440; EC 2.2.1.6): AKN87_RS11945 (WP_053101427.1, 163 aa)
  2 pyruvate + H(+) = (2S)-2-acetolactate + CO2
- IlvC, Ketol-acid reductoisomerase (COG0059; EC 1.1.1.86): AKN87_RS11950 (WP_053101428.1, 338 aa)
  (1) (2R)-2,3-dihydroxy-3-methylbutanoate + NADP(+) = (2S)-2-acetolactate + NADPH + H(+). (2) (2R,3R)-2,3-dihydroxy-3-methylpentanoate + NADP(+) = (S)-2-ethyl-2-hydroxy-3-oxobutanoate + NADPH + H(+)
- IlvD, Dihydroxyacid dehydratase (COG0129; EC 4.2.1.9): AKN87_RS01415 (WP_231692560.1, 604 aa), AKN87_RS08575 (WP_053103161.1, 614 aa)
  (2R)-2,3-dihydroxy-3-methylbutanoate = 3-methyl-2-oxobutanoate + H2O
- LeuA, Isopropylmalate synthase (COG0119; EC 2.3.3.13): AKN87_RS04660 (WP_053099878.1, 301 aa), AKN87_RS05475 (WP_053102733.1, 554 aa), AKN87_RS10610 (WP_053103400.1, 516 aa)
  3-methyl-2-oxobutanoate + acetyl-CoA + H2O = (2S)-2-isopropylmalate + CoA + H(+)
- LeuC, 3-isopropylmalate dehydratase large subunit (COG0065; EC 4.2.1.33): AKN87_RS02280 (WP_053102324.1, 474 aa)
  (2R,3S)-3-isopropylmalate = (2S)-2-isopropylmalate
- LeuD, 3-isopropylmalate dehydratase small subunit (COG0066; EC 4.2.1.33): AKN87_RS02285 (WP_053099468.1, 215 aa)
  (2R,3S)-3-isopropylmalate = (2S)-2-isopropylmalate
- IlvE, Branched-chain amino acid aminotransferase (COG0115; EC 2.6.1.42): AKN87_RS00710 (WP_053101580.1, 272 aa)
  L-leucine + 2-oxoglutarate = 4-methyl-2-oxopentanoate + L-glutamate
- AspB, Alanine aminotransferase (COG0436; EC 2.6.1.2): AKN87_RS00650 (WP_053101568.1, 403 aa), AKN87_RS05890 (WP_053102787.1, 391 aa), AKN87_RS11670 (WP_053103546.1, 384 aa)
  L-alanine + 2-oxoglutarate = pyruvate + L-glutamate
- TyrB, Aromatic amino acid transferase (COG1448; EC 2.6.1.57): AKN87_RS03960 (WP_053102547.1, 398 aa)
  an aromatic L-alpha-amino acid + 2-oxoglutarate = an aromatic oxo-acid + L-glutamate
